# Oxidative phosphorylation - Neofusicoccum parvum
KEGG pathway npa00190
Organism: Neofusicoccum parvum (Eukaryotes > Fungi > Ascomycetes > Dothideomycetes)
Genes are placed on KEGG's reference pathway by orthology. The organism may not use every step.
Class: Metabolism > Energy metabolism

[Reactions]
  Succinate + Quinone => Fumarate + Hydroquinone. Quinone + Succinate <=> Hydroquinone + Fumarate (R02164, EC 1.3.5.1). Catalysed by succinate dehydrogenase (ubiquinone) flavoprotein subunit: UCRNP2_1034, UCRNP2_882; succinate dehydrogenase (ubiquinone) iron-sulfur subunit: UCRNP2_7560; succinate dehydrogenase (ubiquinone) cytochrome b560 subunit: UCRNP2_2009; succinate dehydrogenase (ubiquinone) membrane anchor subunit: UCRNP2_8753.
  Ubiquinone + NADH + H+ => Ubiquinol + NAD+. Ubiquinone + NADH + H+ + 4 H+ <=> Ubiquinol + NAD+ + 4 H+ (R11945, EC 7.1.1.2). Catalysed by NADH dehydrogenase (ubiquinone) Fe-S protein 1: UCRNP2_10407; NADH dehydrogenase (ubiquinone) Fe-S protein 2: UCRNP2_3658; NADH dehydrogenase (ubiquinone) Fe-S protein 3: UCRNP2_688; NADH dehydrogenase (ubiquinone) Fe-S protein 7: UCRNP2_821, UCRNP2_5716; NADH dehydrogenase (ubiquinone) Fe-S protein 8: UCRNP2_3290; NADH dehydrogenase (ubiquinone) flavoprotein 1: UCRNP2_1627; NADH dehydrogenase (ubiquinone) flavoprotein 2: UCRNP2_7288.
  Ubiquinone + Succinate <=> Ubiquinol + Fumarate (R13223, EC 1.3.5.1). Catalysed by succinate dehydrogenase (ubiquinone) flavoprotein subunit: UCRNP2_1034, UCRNP2_882; succinate dehydrogenase (ubiquinone) iron-sulfur subunit: UCRNP2_7560.

[Other genes on the map]
  UCRNP2_9736: putative nadh-ubiquinone oxidoreductase 18 kda protein [K03937]
  UCRNP2_2109: putative nadh:ubiquinone oxidoreductase subunit protein [K03938]
  UCRNP2_1977: putative nadh-ubiquinone oxidoreductase protein [K03939]
  UCRNP2_8472: putative nadh-ubiquinone oxidoreductase 105 kda subunit protein [K03946]
  UCRNP2_9841: putative nadh-ubiquinone oxidoreductase 299 kda protein [K03949]
  UCRNP2_7611: putative nadh-ubiquinone oxidoreductase b14 protein [K03950]
  UCRNP2_9658: putative nadh-ubiquinone oxidoreductase kda subunit protein [K03952]
  UCRNP2_8239: putative nadh-ubiquinone oxidoreductase 39 kda protein [K03953]
  UCRNP2_1364: putative nadh-ubiquinone oxidoreductase subunit grim-19 protein [K11353]
  UCRNP2_5417: putative nadh-ubiquinone oxidoreductase b12 subunit protein [K03959]
  UCRNP2_922: putative nadh-ubiquinone oxidoreductase b18 protein [K03963]
  UCRNP2_9505: putative nadh:ubiquinone oxidoreductase kd subunit protein [K03964]
  UCRNP2_5118: putative nadh dehydrogenase 1 beta subcomplex subunit 9 protein [K03965]
  UCRNP2_3681: putative mitochondrial external nadh dehydrogenase protein [K03885; EC 1.6.5.9]
  UCRNP2_1414: putative fad-dependent pyridine nucleotide-disulfide protein [K03885; EC 1.6.5.9]
  UCRNP2_6653: putative nadh-ubiquinone oxidoreductase 64 kda subunit protein [K03885; EC 1.6.5.9]
  UCRNP2_3533: putative alternative nadh-dehydrogenase protein [K03885; EC 1.6.5.9]
  UCRNP2_6359: putative ubiquinol-cytochrome c reductase iron-sulfur subunit protein [K00411; EC 7.1.1.8]
  UCRNP2_8056: putative cytochrome c1 protein [K00413]
  UCRNP2_10417: putative ubiquinol-cytochrome c reductase complex core protein 2 protein [K00415]
  UCRNP2_3061: putative ubiquionol cytochrome c reductase hinge protein [K00416]
  UCRNP2_4001: putative ubiquinol-cytochrome c reductase complex 14 kda protein [K00417]
  UCRNP2_3454: putative ubiquinol-cytochrome c reductase complex ubiquinone-binding protein [K00418]
  UCRNP2_10135: putative ubiquinol-cytochrome c reductase complex subunit protein [K00418]
  UCRNP2_627: putative protoheme ix farnesyltransferase protein [K02257; EC 2.5.1.141]
  UCRNP2_79: putative cytochrome c oxidase subunit v protein [K02263]
  UCRNP2_7017: putative cytochrome c oxidase polypeptide vi protein [K02264]
  UCRNP2_6690: putative cytochrome c subunit protein [K02265]
  UCRNP2_4676: putative cytochrome c oxidase subunit via protein [K02266]
  UCRNP2_8194: putative cytochrome c oxidase polypeptide vib protein [K02267]
  UCRNP2_8999: putative cytochrome-c oxidase chain viic protein [K02272]
  UCRNP2_3032: putative cytochrome c oxidase assembly protein cox11 protein [K02258]
  UCRNP2_3704: putative cytochrome c oxidase assembly protein cox15 protein [K02259; EC 1.17.99.9]
  UCRNP2_7642: putative tpa: cytochrome c oxidase copper chaperone cox17 protein [K02260]
  UCRNP2_8171: putative cytochrome c protein [K08738]
  UCRNP2_6066: putative atp synthase subunit alpha protein [K02132]
  UCRNP2_3661: putative atp synthase gamma chain protein [K02136]
  UCRNP2_8177: putative atp synthase oligomycin sensitivity conferral protein [K02137]
  UCRNP2_4185: putative atp synthase subunit mitochondrial precursor protein [K02127]
  UCRNP2_6347: putative atp synthase subunit protein [K02128]
  UCRNP2_8279: putative atp synthase d mitochondrial protein [K02138]
  UCRNP2_7697: putative atpase f0 complex subunit e mitochondrial protein [K01549]
  UCRNP2_9737: putative mitochondrial f1f0 atp synthase subunit f protein [K02139]
  UCRNP2_824: putative mitochondrial f1f0-atp synthase g protein [K02140]
  UCRNP2_7004: putative mitochondrial f1f0 atp synthase subunit atp14 protein [K02141]
  UCRNP2_139: hypothetical protein [K02143]
  UCRNP2_8178: putative vacuolar atp synthase subunit b protein [K02147]
  UCRNP2_2282: putative vacuolar atp synthase subunit c protein [K02148]
  UCRNP2_10032: putative vacuolar atp synthase subunit d protein [K02149]
  UCRNP2_7876: putative vacuolar atp synthase subunit e protein [K02150]
  UCRNP2_4428: putative vacuolar atp synthase subunit f protein [K02151]
  UCRNP2_6166: putative vacuolar atp synthase subunit h protein [K02144]
  UCRNP2_1624: putative vacuolar atp synthase 98 kda subunit protein [K02154]
  UCRNP2_3833: putative vacuolar atpase proteolipid subunit c protein [K02155]
  UCRNP2_9049: putative vacuolar atp synthase 16 kda proteolipid subunit protein [K02155]
  UCRNP2_8373: putative v-atpase proteolipid subunit protein [K03661]
  UCRNP2_10180: putative vacuolar atp synthase subunit d protein [K02146]
  UCRNP2_7910: putative vacuolar atp synthase subunit protein [K02153]
  UCRNP2_4666: putative plasma membrane atpase protein [K01535; EC 7.1.2.1]
  UCRNP2_3968: putative plasma membrane h+-atpase pma1 protein [K01535; EC 7.1.2.1]
  UCRNP2_6057: putative inorganic pyrophosphatase protein [K01507; EC 3.6.1.1]

[Modules complete in this genome]
  NADH dehydrogenase (ubiquinone) Fe-S protein/flavoprotein complex, mitochondria (M00143)
  Succinate dehydrogenase (ubiquinone) (M00148)
